# Virion - Ebolavirus, Lyssavirus and Morbillivirus - Solenopsis invicta (red fire ant)
KEGG pathway soc03265
Organism: Solenopsis invicta (red fire ant) (Eukaryotes > Animals > Insects > Hymenoptera)
Projected from a reference pathway through KEGG orthologs, so not all of it need apply to this organism.
Class: Genetic Information Processing > Information processing in viruses

Genes
- 105194311: patched domain-containing protein 3 [K12385]
- 105200530: NPC intracellular cholesterol transporter 1 homolog 1b [K12385]
- Npc1a (105201184): NPC intracellular cholesterol transporter 1 isoform X3 [K12385]
- Fas2 (105199643): fasciclin-2 isoform X2 [K06491]
